RNA processing > RNA surveillance > exosome complex > EXO9 core complex > component MTR3/RRP41L
Chara braunii, MapMan bin assignment (PLAZA 5.0)

Identifier: 16.4.1.1.9
Parent bin: RNA processing > RNA surveillance > exosome complex > EXO9 core complex

Genes assigned to this bin (2):
- CBR_g4182
- CBR_g26279
